Protein modification > glycosylation > N-linked glycosylation > dolichol-phosphate-linked oligosaccharide precursor assembly > alpha-1,2-mannosyltransferase *(ALG9)
Solanum tuberosum, MapMan bin assignment (Mercator4 v7, UniTato)

Identifier: 18.1.1.4.8
Parent bin: Protein modification > glycosylation > N-linked glycosylation > dolichol-phosphate-linked oligosaccharide precursor assembly

Genes assigned to this bin (1):
- Soltu.DM.07G023680
